Anaplerotic Reactions in Xenorhabdus innexi HGB1681 deposited as PTA 6826 in the American Type Culture Collection
Subsystem of EMBL GEMs Xenorhabdus innexi HGB1681 deposited as PTA 6826 in the American Type Culture Collection, a genome-scale metabolic model of Xenorhabdus innexi HGB1681 deposited as PTA 6826 in the American Type Culture Collection. It holds 8 reactions and 9 genes.
The model file names no subsystems; reactions are grouped by the subsystem or pathway that their identifiers have in BiGG, VMH, KEGG or MetaCyc, so a group may be only a fragment of its pathway.

- Isocitrate → Glyoxylate + Succinate in the cytosol. Isocitrate lyase (EC 4.1.3.1), encoded by WP_086954135.1.
- Acetyl-CoA + Glyoxylate + H2O → CoA + H+ + L-Malate in the cytosol. Malate synthase (EC 2.3.3.9), encoded by WP_086954136.1.
- L-Malate + NAD+ → CO2 + NADH + Pyruvate in the cytosol. Malic enzyme (NAD) (EC 1.1.1.39), encoded by WP_086953698.1.
- L-Malate + NADP+ → CO2 + NADPH + Pyruvate in the cytosol. Malic enzyme (NADP) (EC 1.1.1.40), encoded by WP_086953457.1.
- H2O + Diphosphate → H+ + 2 Phosphate in the cytosol. Inorganic diphosphatase (EC 3.6.1.1), encoded by WP_086953484.1 or WP_086955122.1 or WP_086955348.1.
- H2O + Inorganic triphosphate → H+ + Phosphate + Diphosphate in the cytosol. Inorganic triphosphatase (EC 3.6.1.25), encoded by WP_086953484.1 or WP_086955348.1.
- CO2 + H2O + Phosphoenolpyruvate → H+ + Oxaloacetate + Phosphate in the cytosol. Phosphoenolpyruvate carboxylase (EC 4.1.1.31), encoded by WP_086954982.1.
- ATP + Oxaloacetate → ADP + CO2 + Phosphoenolpyruvate in the cytosol. Phosphoenolpyruvate carboxykinase (EC 4.1.1.49), encoded by WP_086954794.1.